Pathway: Lipoic acid metabolism - Botrytis cinerea (gray mold)
KEGG pathway bfu00785
Organism: Botrytis cinerea (gray mold) (Eukaryotes > Fungi > Ascomycetes > Leotiomycetes)
The steps and any description are KEGG's general ones. This genome's genes are matched to them by orthology.
Class: Metabolism > Metabolism of cofactors and vitamins

Pyruvate oxidation, pyruvate => acetyl-CoA (module M00307, complete in this genome):
Step 1: Pyruvate + Thiamin diphosphate => 2-(alpha-Hydroxyethyl)thiamine diphosphate. Pyruvate + Thiamin diphosphate <=> 2-(alpha-Hydroxyethyl)thiamine diphosphate + CO2 (R00014, EC 1.2.4.1). Catalysed by pyruvate dehydrogenase E1 component subunit alpha: BCIN_07g01890; pyruvate dehydrogenase E1 component subunit beta: Bcpdb1 (BCIN_08g04540).
Step 2: 2-(alpha-Hydroxyethyl)thiamine diphosphate + Enzyme N6-(lipoyl)lysine <=> [Dihydrolipoyllysine-residue acetyltransferase] S-acetyldihydrolipoyllysine + Thiamin diphosphate (R03270, EC 1.2.4.1). Catalysed by pyruvate dehydrogenase E1 component subunit alpha: BCIN_07g01890; pyruvate dehydrogenase E1 component subunit beta: Bcpdb1.
Step 3: [Dihydrolipoyllysine-residue acetyltransferase] S-acetyldihydrolipoyllysine => Acetyl-CoA + Enzyme N6-(dihydrolipoyl)lysine. Acetyl-CoA + Enzyme N6-(dihydrolipoyl)lysine <=> CoA + [Dihydrolipoyllysine-residue acetyltransferase] S-acetyldihydrolipoyllysine (R02569, EC 2.3.1.12). Catalysed by pyruvate dehydrogenase E2 component (dihydrolipoyllysine-residue acetyltransferase): Bclat1 (BCIN_12g05730).
- Alternative to steps 1-3: Pyruvate => Acetyl-CoA. Pyruvate + CoA + NAD+ <=> Acetyl-CoA + CO2 + NADH + H+ (R00209, EC 1.2.1.104). Catalysed by pyruvate dehydrogenase E1 component subunit alpha: BCIN_07g01890; pyruvate dehydrogenase E1 component subunit beta: Bcpdb1; dihydrolipoyl dehydrogenase: BCIN_02g06400; pyruvate dehydrogenase E2 component (dihydrolipoyllysine-residue acetyltransferase): Bclat1.
Step 4: Enzyme N6-(dihydrolipoyl)lysine <=> Enzyme N6-(lipoyl)lysine. Enzyme N6-(dihydrolipoyl)lysine + NAD+ <=> Enzyme N6-(lipoyl)lysine + NADH + H+ (R07618, EC 1.8.1.4). Catalysed by dihydrolipoyl dehydrogenase: BCIN_02g06400.

Glycine cleavage system (module M00621, complete in this genome):
Step 1: Glycine + Lipoylprotein <=> [Protein]-S8-aminomethyldihydrolipoyllysine + CO2 (R03425, EC 1.4.4.2). Catalysed by glycine cleavage system P protein (glycine dehydrogenase): Bcgcv2 (BCIN_08g01460).
Step 2: [Protein]-S8-aminomethyldihydrolipoyllysine + Tetrahydrofolate <=> Dihydrolipoylprotein + 5,10-Methylenetetrahydrofolate + Ammonia (R04125, EC 2.1.2.10). Catalysed by glycine cleavage system T protein (aminomethyltransferase): BCIN_11g04890.
Step 3: Dihydrolipoylprotein <=> Lipoylprotein. Dihydrolipoylprotein + NAD+ <=> Lipoylprotein + NADH + H+ (R03815, EC 1.8.1.4). Catalysed by dihydrolipoyl dehydrogenase: BCIN_02g06400.
Step 4: From the substrate of step 2: Glycine + Tetrahydrofolate => Ammonia + 5,10-Methylenetetrahydrofolate. Glycine + Tetrahydrofolate + NAD+ <=> 5,10-Methylenetetrahydrofolate + Ammonia + CO2 + NADH + H+ (R01221, EC 1.4.1.27). Catalysed by glycine cleavage system P protein (glycine dehydrogenase): Bcgcv2; dihydrolipoyl dehydrogenase: BCIN_02g06400; glycine cleavage system T protein (aminomethyltransferase): BCIN_11g04890; glycine cleavage system H protein: Bcgcv3 (BCIN_03g07290).

Lipoic acid biosynthesis, eukaryotes, octanoyl-ACP => dihydrolipoyl-H (module M00882, complete in this genome):
Step 1: Octanoyl-[acp] => [Glycine cleavage system H]-N6-octanoyl-L-lysine. Octanoyl-[acp] + Glycine cleavage system H <=> [Glycine cleavage system H]-N6-octanoyl-L-lysine + Acyl-carrier protein (R12428, EC 2.3.1.181). Catalysed by lipoyl(octanoyl) transferase 2: Bclip2 (BCIN_06g04310).
Step 2: [Glycine cleavage system H]-N6-octanoyl-L-lysine => Dihydrolipoylprotein. [Glycine cleavage system H]-N6-octanoyl-L-lysine + [Fe-S] cluster scaffold protein carrying a [4Fe-4S]2+ cluster + 2 S-Adenosyl-L-methionine + 2 Reduced [2Fe-2S] ferredoxin + 8 H+ <=> Dihydrolipoylprotein + [Fe-S] cluster scaffold protein + 2 Hydrogen sulfide + 4 Fe2+ + 2 L-Methionine + 2 5'-Deoxyadenosine + 2 Oxidized [2Fe-2S] ferredoxin (R12424, EC 2.8.1.8). Catalysed by lipoyl synthase: Bclip5 (BCIN_06g00900).

Further reactions:
- [Lipoyl-carrier protein E2]-N6-octanoyl-L-lysine => Enzyme N6-(dihydrolipoyl)lysine. [Lipoyl-carrier protein E2]-N6-octanoyl-L-lysine + [Fe-S] cluster scaffold protein carrying a [4Fe-4S]2+ cluster + 2 S-Adenosyl-L-methionine + 2 Reduced [2Fe-2S] ferredoxin + 8 H+ <=> Enzyme N6-(dihydrolipoyl)lysine + [Fe-S] cluster scaffold protein + 2 Hydrogen sulfide + 4 Fe2+ + 2 L-Methionine + 2 5'-Deoxyadenosine + 2 Oxidized [2Fe-2S] ferredoxin (R12423, EC 2.8.1.8). Catalysed by lipoyl synthase: Bclip5.
- Links Enzyme N6-(dihydrolipoyl)lysine + 2-Methylpropanoyl-CoA and [Dihydrolipoyllysine-residue (2-methylpropanoyl)transferase] S-(2-methylpropanoyl)dihydrolipoyllysine. 2-Methylpropanoyl-CoA + Enzyme N6-(dihydrolipoyl)lysine <=> CoA + [Dihydrolipoyllysine-residue (2-methylpropanoyl)transferase] S-(2-methylpropanoyl)dihydrolipoyllysine (R02662, EC 2.3.1.168). Catalysed by 2-oxoisovalerate dehydrogenase E2 component (dihydrolipoyl transacylase): BCIN_11g04250.
- Links Enzyme N6-(dihydrolipoyl)lysine + (S)-2-Methylbutanoyl-CoA and [Dihydrolipoyllysine-residue (2-methylpropanoyl)transferase] S-(2-methylbutanoyl)dihydrolipoyllysine. (S)-2-Methylbutanoyl-CoA + Enzyme N6-(dihydrolipoyl)lysine <=> CoA + [Dihydrolipoyllysine-residue (2-methylpropanoyl)transferase] S-(2-methylbutanoyl)dihydrolipoyllysine (R03174, EC 2.3.1.168). Catalysed by 2-oxoisovalerate dehydrogenase E2 component (dihydrolipoyl transacylase): BCIN_11g04250.
- Links Enzyme N6-(dihydrolipoyl)lysine + 3-Methylbutanoyl-CoA and [Dihydrolipoyllysine-residue (2-methylpropanoyl)transferase] S-(3-methylbutanoyl)dihydrolipoyllysine. 3-Methylbutanoyl-CoA + Enzyme N6-(dihydrolipoyl)lysine <=> CoA + [Dihydrolipoyllysine-residue (2-methylpropanoyl)transferase] S-(3-methylbutanoyl)dihydrolipoyllysine (R04097, EC 2.3.1.168). Catalysed by 2-oxoisovalerate dehydrogenase E2 component (dihydrolipoyl transacylase): BCIN_11g04250.
- 2-Oxoglutarate + Thiamin diphosphate => 3-Carboxy-1-hydroxypropyl-ThPP. 2-Oxoglutarate + Thiamin diphosphate <=> 3-Carboxy-1-hydroxypropyl-ThPP + CO2 (R00621, EC 1.2.4.2). Catalysed by 2-oxoglutarate dehydrogenase E1 component: Bckgd1 (BCIN_05g01360).
- 3-Carboxy-1-hydroxypropyl-ThPP + Enzyme N6-(lipoyl)lysine <=> [Dihydrolipoyllysine-residue succinyltransferase] S-succinyldihydrolipoyllysine + Thiamin diphosphate (R03316, EC 1.2.4.2). Catalysed by 2-oxoglutarate dehydrogenase E1 component: Bckgd1.
- Links Thiamin diphosphate + 3-Methyl-2-oxobutanoic acid and 2-Methyl-1-hydroxypropyl-ThPP. 3-Methyl-2-oxobutanoic acid + Thiamin diphosphate <=> 2-Methyl-1-hydroxypropyl-ThPP + CO2 (R07599, EC 1.2.4.4). Catalysed by 2-oxoisovalerate dehydrogenase E1 component subunit alpha: BCIN_13g01430; 2-oxoisovalerate dehydrogenase E1 component subunit beta: BCIN_13g03020.
- Links 2-Methyl-1-hydroxypropyl-ThPP + Enzyme N6-(lipoyl)lysine and Thiamin diphosphate + [Dihydrolipoyllysine-residue (2-methylpropanoyl)transferase] S-(2-methylpropanoyl)dihydrolipoyllysine. 2-Methyl-1-hydroxypropyl-ThPP + Enzyme N6-(lipoyl)lysine <=> [Dihydrolipoyllysine-residue (2-methylpropanoyl)transferase] S-(2-methylpropanoyl)dihydrolipoyllysine + Thiamin diphosphate (R07600, EC 1.2.4.4). Catalysed by 2-oxoisovalerate dehydrogenase E1 component subunit alpha: BCIN_13g01430; 2-oxoisovalerate dehydrogenase E1 component subunit beta: BCIN_13g03020.
- Links Thiamin diphosphate + 4-Methyl-2-oxopentanoate and 3-Methyl-1-hydroxybutyl-ThPP. 4-Methyl-2-oxopentanoate + Thiamin diphosphate <=> 3-Methyl-1-hydroxybutyl-ThPP + CO2 (R07601, EC 1.2.4.4). Catalysed by 2-oxoisovalerate dehydrogenase E1 component subunit alpha: BCIN_13g01430; 2-oxoisovalerate dehydrogenase E1 component subunit beta: BCIN_13g03020.
- Links 3-Methyl-1-hydroxybutyl-ThPP + Enzyme N6-(lipoyl)lysine and Thiamin diphosphate + [Dihydrolipoyllysine-residue (2-methylpropanoyl)transferase] S-(3-methylbutanoyl)dihydrolipoyllysine. 3-Methyl-1-hydroxybutyl-ThPP + Enzyme N6-(lipoyl)lysine <=> [Dihydrolipoyllysine-residue (2-methylpropanoyl)transferase] S-(3-methylbutanoyl)dihydrolipoyllysine + Thiamin diphosphate (R07602, EC 1.2.4.4). Catalysed by 2-oxoisovalerate dehydrogenase E1 component subunit alpha: BCIN_13g01430; 2-oxoisovalerate dehydrogenase E1 component subunit beta: BCIN_13g03020.
- Links Thiamin diphosphate + (S)-3-Methyl-2-oxopentanoic acid and 2-Methyl-1-hydroxybutyl-ThPP. (S)-3-Methyl-2-oxopentanoic acid + Thiamin diphosphate <=> 2-Methyl-1-hydroxybutyl-ThPP + CO2 (R07603, EC 1.2.4.4). Catalysed by 2-oxoisovalerate dehydrogenase E1 component subunit alpha: BCIN_13g01430; 2-oxoisovalerate dehydrogenase E1 component subunit beta: BCIN_13g03020.
- Links 2-Methyl-1-hydroxybutyl-ThPP + Enzyme N6-(lipoyl)lysine and Thiamin diphosphate + [Dihydrolipoyllysine-residue (2-methylpropanoyl)transferase] S-(2-methylbutanoyl)dihydrolipoyllysine. 2-Methyl-1-hydroxybutyl-ThPP + Enzyme N6-(lipoyl)lysine <=> [Dihydrolipoyllysine-residue (2-methylpropanoyl)transferase] S-(2-methylbutanoyl)dihydrolipoyllysine + Thiamin diphosphate (R07604, EC 1.2.4.4). Catalysed by 2-oxoisovalerate dehydrogenase E1 component subunit alpha: BCIN_13g01430; 2-oxoisovalerate dehydrogenase E1 component subunit beta: BCIN_13g03020.
- [Dihydrolipoyllysine-residue succinyltransferase] S-glutaryldihydrolipoyllysine => Enzyme N6-(dihydrolipoyl)lysine + Glutaryl-CoA. Glutaryl-CoA + Enzyme N6-(dihydrolipoyl)lysine <=> CoA + [Dihydrolipoyllysine-residue succinyltransferase] S-glutaryldihydrolipoyllysine (R02571, EC 2.3.1.61). Catalysed by 2-oxoglutarate dehydrogenase E2 component (dihydrolipoamide succinyltransferase): Bckgd2 (BCIN_02g06820).
- [Dihydrolipoyllysine-residue succinyltransferase] S-succinyldihydrolipoyllysine => Succinyl-CoA + Enzyme N6-(dihydrolipoyl)lysine. Succinyl-CoA + Enzyme N6-(dihydrolipoyl)lysine <=> CoA + [Dihydrolipoyllysine-residue succinyltransferase] S-succinyldihydrolipoyllysine (R02570, EC 2.3.1.61). Catalysed by 2-oxoglutarate dehydrogenase E2 component (dihydrolipoamide succinyltransferase): Bckgd2.
- (R)-Lipoate => Lipoyl-AMP. ATP + (R)-Lipoate <=> Diphosphate + Lipoyl-AMP (R07770, EC 6.3.1.20). Catalysed by lipoate---protein ligase: BCIN_04g02960.
- Octanoic acid => [Lipoyl-carrier protein E2]-N6-octanoyl-L-lysine. ATP + Octanoic acid + Lipoyl-carrier protein E2 <=> [Lipoyl-carrier protein E2]-N6-octanoyl-L-lysine + AMP + Diphosphate (R12429, EC 6.3.1.20). Catalysed by lipoate---protein ligase: BCIN_04g02960.
- (R)-Lipoate => Lipoylprotein. ATP + (R)-Lipoate + Glycine cleavage system H <=> Lipoylprotein + AMP + Diphosphate (R12433, EC 6.3.1.20). Catalysed by lipoate---protein ligase: BCIN_04g02960.
- Dihydrolipoate => Dihydrolipoyl-AMP. ATP + Dihydrolipoate <=> Dihydrolipoyl-AMP + Diphosphate (R12434). Catalysed by lipoate---protein ligase: BCIN_04g02960.
- (R)-Lipoate => Enzyme N6-(lipoyl)lysine. ATP + (R)-Lipoate + Lipoyl-carrier protein E2 <=> Enzyme N6-(lipoyl)lysine + AMP + Diphosphate (R12449, EC 6.3.1.20). Catalysed by lipoate---protein ligase: BCIN_04g02960.

Modules complete in this genome:
- Glycine cleavage system (M00621)
- Pyruvate oxidation, pyruvate => acetyl-CoA (M00307)
- Lipoic acid biosynthesis, eukaryotes, octanoyl-ACP => dihydrolipoyl-H (M00882)
